Organism: Carica papaya
Source: MapMan bin assignment (PLAZA 5.0)

Platform ATPase component (5):
Cpa.g.sc0.174, Cpa.g.sc1.136, Cpa.g.sc153.17, Cpa.g.sc56.24, Cpa.g.sc96.52

Component (2):
Cpa.g.sc150.14, Cpa.g.sc81.120

Component (1):
Cpa.g.sc9.150

MapMan bin: Protein homeostasis > ubiquitin-proteasome system > membrane-associated protein degradation > CDC48-NPL4-UFD1 chaperone complex
Identifier: 19.2.4.1
Parent bin: Protein homeostasis > ubiquitin-proteasome system > membrane-associated protein degradation
Child terms with annotated genes: Protein homeostasis > ubiquitin-proteasome system > membrane-associated protein degradation > CDC48-NPL4-UFD1 chaperone complex > platform ATPase component CDC48 (5); Protein homeostasis > ubiquitin-proteasome system > membrane-associated protein degradation > CDC48-NPL4-UFD1 chaperone complex > component UFD1 (2); Protein homeostasis > ubiquitin-proteasome system > membrane-associated protein degradation > CDC48-NPL4-UFD1 chaperone complex > component NPL4 (1)
